Heme O biosynthesis in Thermomonospora cellulosilytica

Class: Porphyrin-containing compound metabolism. Proteins placed by automatic annotation (unreviewed entries).

Sub-pathway: heme O from protoheme
Step 1 of 1: heme o synthase (EC 2.5.1.141). Genes: ctaB (HNR21_005044, A0A7W3N284)
  heme b + (2E,6E)-farnesyl diphosphate + H2O = Fe(II)-heme o + diphosphate [RHEA:28070]
